Organism: Arachis ipaensis
Source: PlantRegMap
Method: promoter scan with the factor's binding motif, no further support

Genes with the motif in their promoter (308):
Araip.009X6, Araip.00H39, Araip.01CTA, Araip.03EEP, Araip.04X9B, Araip.0EQ2M, Araip.0JK6A, Araip.11SIA, Araip.14CP4, Araip.1IV2T, Araip.1U5CY, Araip.238GJ, Araip.24XA5, Araip.29IJS, Araip.2F1GS, Araip.2H48V, Araip.2Y3RU, Araip.30GLH, Araip.34TT1, Araip.34UWW, Araip.36XSB, Araip.371SR, Araip.3761T, Araip.39I4K, Araip.3E5FJ,
Araip.3F2JW, Araip.3H8P1, Araip.3U3N5, Araip.3W52A, Araip.413XT, Araip.4549C, Araip.457NK, Araip.45QUC, Araip.47BGG, Araip.4IY9H, Araip.4RS4D, Araip.4U431, Araip.50MSH, Araip.552Z9, Araip.56WT8, Araip.57K1T, Araip.59E1I, Araip.5L3CH, Araip.5PR25, Araip.5XH6P, Araip.60J6J, Araip.60QH4, Araip.60QII, Araip.620ZB, Araip.62DT7,
Araip.661VQ, Araip.66QY3, Araip.6M70V, Araip.6N3M4, Araip.718Y6, Araip.74MV6, Araip.75J5S, Araip.7611F, Araip.76MDQ, Araip.77PG7, Araip.78J7Z, Araip.7922C, Araip.7BY80, Araip.7C183, Araip.7F9G9, Araip.7FI09, Araip.7LB5G, Araip.7PH8V, Araip.7VS46, Araip.7YJ6V, Araip.7Z3MK, Araip.837LF, Araip.87XSS, Araip.89MY9, Araip.8B2K9,
Araip.8G10D, Araip.8T3QY, Araip.8U122, Araip.8W57D, Araip.8Z0XR, Araip.97J70, Araip.97J71, Araip.99CEF, Araip.99QSK, Araip.9F1CK, Araip.9G8CD, Araip.9H0PH, Araip.9K0V2, Araip.A3GFE, Araip.A50DX, Araip.A5ANI, Araip.A6A17, Araip.A6F54, Araip.A6G1N, Araip.A7WYQ, Araip.AI5IG, Araip.AI9Y2, Araip.AU0LR, Araip.AW369, Araip.B00X5,
Araip.B7AAP, Araip.B7FGP, Araip.B7ZYF, Araip.B8KUK, Araip.BHQ3P, Araip.BHV1A, Araip.BJ28Z, Araip.BU5J8, Araip.CDM9V, Araip.D1Z55, Araip.D23TI, Araip.D28J9, Araip.DQZ2Q, Araip.DXB8W, Araip.E02MH, Araip.E2F4W, Araip.E48SF, Araip.E5A7U, Araip.E5UHE, Araip.E7CDH, Araip.EI203, Araip.EII3L, Araip.EMY47, Araip.EWY33, Araip.F2C6N,
Araip.F54I9, Araip.F5H9F, Araip.F7SV5, Araip.F8ZTU, Araip.FB6WT, Araip.FF4HT, Araip.FG5GV, Araip.FI3VK, Araip.FN3VJ, Araip.FS8SK, Araip.G4FJ5, Araip.G6VTA, Araip.G9DTW, Araip.GHX0T, Araip.H30ST, Araip.H8Z58, Araip.H951X, Araip.HM0PY, Araip.HM1IB, Araip.HM306, Araip.HPE6X, Araip.I2R2K, Araip.I47T4, Araip.I5NUF, Araip.I6KEH,
Araip.IQE81, Araip.IW5F0, Araip.J0Y2H, Araip.J209A, Araip.J49D8, Araip.J5E0R, Araip.J6Z9J, Araip.J8JRL, Araip.JDL4L, Araip.JMK7Q, Araip.JPK9F, Araip.JSZ6P, Araip.JU3GD, Araip.JVL4R, Araip.K93UK, Araip.K9L0K, Araip.KBA16, Araip.KBB4W, Araip.KG95D, Araip.KI6DF, Araip.KLW2M, Araip.KWS0H, Araip.L0N9A, Araip.L1PWM, Araip.L46A5,
Araip.L5JJM, Araip.L71IU, Araip.L7H39, Araip.L85CE, Araip.LBP72, Araip.LBW0A, Araip.LIR2P, Araip.LJA89, Araip.LQ4DZ, Araip.LU5YJ, Araip.LV4HE, Araip.LYL70, Araip.M173A, Araip.M1NFK, Araip.M24K1, Araip.M7JA9, Araip.M8E98, Araip.MG5MI, Araip.MMV43, Araip.MPI7G, Araip.MW2PE, Araip.N0GTC, Araip.N0INT, Araip.N253Z, Araip.N3X85,
Araip.N482C, Araip.N4R7Y, Araip.NBA78, Araip.NF479, Araip.NI8V0, Araip.NKS1T, Araip.NV4Z5, Araip.NXW1H, Araip.P0TWG, Araip.P5U91, Araip.P6KBN, Araip.PJ5UL, Araip.PN75Z, Araip.PN8UI, Araip.PPB83, Araip.PQ8MT, Araip.PS98H, Araip.Q1UCS, Araip.Q3UXH, Araip.Q6KXG, Araip.Q6YMK, Araip.Q8AGF, Araip.Q8Y00, Araip.QA018, Araip.QB1DK,
Araip.QC2DE, Araip.QH04E, Araip.QKV15, Araip.RB0FW, Araip.RF9Z4, Araip.RJL38, Araip.RL44H, Araip.RMP9J, Araip.RNS8D, Araip.RQV68, Araip.RQV81, Araip.RX5DE, Araip.RX5UG, Araip.S8M2R, Araip.SA442, Araip.SC81T, Araip.SI1H8, Araip.SJE5I, Araip.SS0WT, Araip.SS2UD, Araip.SX1UB, Araip.T6D38, Araip.TE4CX, Araip.TH1R0, Araip.TJS96,
Araip.TUB1K, Araip.TUN73, Araip.TUQ7N, Araip.TVA39, Araip.TY7Z5, Araip.TYA8W, Araip.UBP04, Araip.UDC3Q, Araip.UG2FU, Araip.UWH2N, Araip.V0N49, Araip.V1U21, Araip.V2FS7, Araip.V5J8M, Araip.VA01H, Araip.VEJ7D, Araip.VN4XJ, Araip.VR1QG, Araip.VSM48, Araip.VT49U, Araip.VVF66, Araip.VYF0E, Araip.W2CG9, Araip.W331D, Araip.W3KIG,
Araip.W3YWM, Araip.W7597, Araip.W8VS3, Araip.WH9XR, Araip.WHL9Y, Araip.WI73I, Araip.WJ6IJ, Araip.WRS65, Araip.WVF03, Araip.X33WA, Araip.X56Z8, Araip.X8EK5, Araip.XI4TD, Araip.XW0SJ, Araip.Y51YY, Araip.Y71X3, Araip.Y8CU1, Araip.YJ40C, Araip.YJB9F, Araip.YQL6A, Araip.YW53Y, Araip.Z0XTB, Araip.Z0Z1W, Araip.Z35UT, Araip.Z3G4D,
Araip.Z4FB8, Araip.Z6T03, Araip.ZAA0B, Araip.ZBR13, Araip.ZI03B, Araip.ZJW3N, Araip.ZRN6A, Araip.ZUH2K

Regulon: Araip.WZG9Z targets
